Acetyl-CoA biosynthesis in Sulfurimonas paralvinellae

Class: Metabolic intermediate biosynthesis. Proteins placed by automatic annotation (unreviewed entries).

Sub-pathway: acetyl-CoA from acetate
Step 1 of 2: acetate kinase (EC 2.7.2.1). Genes: ackA (FM071_02510, A0A7M1B661)
  acetate + ATP = acetyl phosphate + ADP [RHEA:11352]
Step 2 of 2: phosphate acetyltransferase (EC 2.3.1.8). Genes: FM071_02505 (A0A7M1B6T0)
  acetyl-CoA + phosphate = acetyl phosphate + CoA [RHEA:19521]
